# Benzoate degradation - Bordetella petrii
KEGG pathway bpt00362
Organism: Bordetella petrii (Prokaryotes > Bacteria > Betaproteobacteria > Bordetella)
The steps and any description are KEGG's general ones. This genome's genes are matched to them by orthology.
Class: Metabolism > Xenobiotics biodegradation and metabolism

## Catechol ortho-cleavage, catechol => 3-oxoadipate (module M00568, complete in this genome)
1. Catechol => cis,cis-Muconate. Catechol + Oxygen <=> cis,cis-Muconate (R00817, EC 1.13.11.1). Catalysed by catechol 1,2-dioxygenase: catA2 (Bpet1400).
2. cis,cis-Muconate <=> (S)-5-Oxo-2,5-dihydrofuran-2-acetate (R06989, EC 5.5.1.1). Catalysed by muconate cycloisomerase: catB1 (Bpet1401), catB3 (Bpet3349), catB4 (Bpet3734).
3. (S)-5-Oxo-2,5-dihydrofuran-2-acetate <=> 2-Oxo-2,3-dihydrofuran-5-acetate (R06990, EC 5.3.3.4). Catalysed by muconolactone D-isomerase: Bpet1390, catC (Bpet4530).
4. 2-Oxo-2,3-dihydrofuran-5-acetate => 3-Oxoadipate. 2-Oxo-2,3-dihydrofuran-5-acetate + H2O <=> 3-Oxoadipate (R02991, EC 3.1.1.24). Catalysed by 3-oxoadipate enol-lactonase: Bpet1391, Bpet4532.

## Benzene/toluene degradation, benzene => catechol / toluene => 3-methylcatechol (module M00547, complete in this genome)
1. Benzene => cis-1,2-Dihydrobenzene-1,2-diol. Benzene + Oxygen + NADH + H+ <=> cis-1,2-Dihydrobenzene-1,2-diol + NAD+ (R03543, EC 1.14.12.3). Catalysed by benzene/toluene/chlorobenzene dioxygenase subunit alpha: Bpet3738; benzene/toluene/chlorobenzene dioxygenase subunit beta: Bpet3739; benzene/toluene/chlorobenzene dioxygenase ferredoxin component: Bpet3740; benzene/toluene/chlorobenzene dioxygenase ferredoxin reductase component: Bpet3741.
2. cis-1,2-Dihydrobenzene-1,2-diol => Catechol. cis-1,2-Dihydrobenzene-1,2-diol + NAD+ <=> Catechol + NADH + H+ (R00812, EC 1.3.1.19). Catalysed by cis-1,2-dihydrobenzene-1,2-diol/chlorobenzene dihydrodiol dehydrogenase: hcaB (Bpet3742).
3. New starting compound: Toluene => Toluene-cis-dihydrodiol. Toluene + Oxygen + NADH + H+ <=> Toluene-cis-dihydrodiol + NAD+ (R03559, EC 1.14.12.11). Catalysed by benzene/toluene/chlorobenzene dioxygenase subunit alpha: Bpet3738; benzene/toluene/chlorobenzene dioxygenase subunit beta: Bpet3739; benzene/toluene/chlorobenzene dioxygenase ferredoxin component: Bpet3740; benzene/toluene/chlorobenzene dioxygenase ferredoxin reductase component: Bpet3741.
4. Toluene-cis-dihydrodiol => 2,3-Dihydroxytoluene. Toluene-cis-dihydrodiol + NAD+ <=> 2,3-Dihydroxytoluene + NADH + H+ (R04088, EC 1.3.1.19). Catalysed by cis-1,2-dihydrobenzene-1,2-diol/chlorobenzene dihydrodiol dehydrogenase: hcaB.

## Further reactions
  Cyclohexane-1-carboxylate => trans-4-Hydroxycyclohexanecarboxylate. Cyclohexane-1-carboxylate + 2 Reduced ferredoxin + Oxygen + 2 H+ <=> trans-4-Hydroxycyclohexanecarboxylate + 2 Oxidized ferredoxin + H2O (R13327, EC 1.14.15.40). Catalysed by ferredoxin, 2Fe-2S: fdx2 (Bpet2772).
  2-Hydroxymuconate <=> gamma-Oxalocrotonate (R03966, EC 5.3.2.6). Catalysed by 4-oxalocrotonate tautomerase: Bpet3009, Bpet3011, Bpet3129, Bpet3301.
  2-Maleylacetate => 3-Oxoadipate. 3-Oxoadipate + NAD+ <=> 2-Maleylacetate + NADH + H+ (R02988, EC 1.3.1.32). Catalysed by maleylacetate reductase: Bpet1538, Bpet3730, Bpet3752.
  3-Oxoadipate => 3-Oxoadipyl-CoA. Succinyl-CoA + 3-Oxoadipate <=> Succinate + 3-Oxoadipyl-CoA (R02990, EC 2.8.3.6). Catalysed by 3-oxoadipate CoA-transferase, alpha subunit: pcaI3 (Bpet0375), pcaI1 (Bpet1636), pcaI2 (Bpet3590), pcaI4 (Bpet4528); 3-oxoadipate CoA-transferase, beta subunit: pcaJ3 (Bpet0376), pcaJ1 (Bpet1635), pcaJ2 (Bpet3591), pcaJ4 (Bpet4529).
  3-Oxoadipyl-CoA => Succinyl-CoA + Acetyl-CoA. Succinyl-CoA + Acetyl-CoA <=> CoA + 3-Oxoadipyl-CoA (R00829, EC 2.3.1.16, 2.3.1.174). Catalysed by acetyl-CoA acyltransferase: fadA2 (Bpet2191), fadA8 (Bpet3414), fadA5 (Bpet2963); 3-oxoadipyl-CoA thiolase: fadA4 (Bpet2665).
  2-Maleylacetate => 3-Oxoadipate. 3-Oxoadipate + NADP+ <=> 2-Maleylacetate + NADPH + H+ (R02989, EC 1.3.1.32). Catalysed by maleylacetate reductase: Bpet1538, Bpet3730, Bpet3752.
  3,4-Dihydroxybenzoate => 3-Carboxy-cis,cis-muconate. 3,4-Dihydroxybenzoate + Oxygen <=> 3-Carboxy-cis,cis-muconate (R01631, EC 1.13.11.3). Catalysed by protocatechuate 3,4-dioxygenase, alpha subunit: pcaG (Bpet0254); protocatechuate 3,4-dioxygenase, beta subunit: pcaH (Bpet0255).
  3-Carboxy-cis,cis-muconate => 2-Carboxy-2,5-dihydro-5-oxofuran-2-acetate. 2-Carboxy-2,5-dihydro-5-oxofuran-2-acetate <=> 3-Carboxy-cis,cis-muconate (R03307, EC 5.5.1.2). Catalysed by 3-carboxy-cis,cis-muconate cycloisomerase: pcaB2 (Bpet0258), pcaB1 (Bpet3489).
  2-Carboxy-2,5-dihydro-5-oxofuran-2-acetate <=> 2-Oxo-2,3-dihydrofuran-5-acetate. 2-Carboxy-2,5-dihydro-5-oxofuran-2-acetate <=> 2-Oxo-2,3-dihydrofuran-5-acetate + CO2 (R03470, EC 4.1.1.44). Catalysed by 4-carboxymuconolactone decarboxylase: pcaC2 (Bpet0257), Bpet0730, pcaC1 (Bpet1658), Bpet3902.
  Parapyruvate => Pyruvate. Parapyruvate <=> 2 Pyruvate (R00008, EC 4.1.3.17). Catalysed by 4-hydroxy-4-methyl-2-oxoglutarate aldolase: menG1 (Bpet0740), Bpet3605.
  4-Hydroxybenzoyl-CoA => 4-Hydroxybenzoate. 4-Hydroxybenzoyl-CoA + H2O <=> 4-Hydroxybenzoate + CoA (R01301, EC 3.1.2.23). Catalysed by 4-hydroxybenzoyl-CoA thioesterase: Bpet0554.
  Benzoyl-CoA => 2,3-Epoxy-2,3-dihydrobenzoyl-CoA. Benzoyl-CoA + NADPH + H+ + Oxygen <=> 2,3-Epoxy-2,3-dihydrobenzoyl-CoA + NADP+ + H2O (R09555, EC 1.14.13.208). Catalysed by benzoyl-CoA 2,3-epoxidase subunit A: petH (Bpet3568); benzoyl-CoA 2,3-epoxidase subunit B: pbcA (Bpet3569).
  2,3-Epoxy-2,3-dihydrobenzoyl-CoA => 3,4-Didehydroadipyl-CoA semialdehyde. 2,3-Epoxy-2,3-dihydrobenzoyl-CoA + 2 H2O <=> 3,4-Didehydroadipyl-CoA semialdehyde + Formate (R09556, EC 4.1.2.44). Catalysed by benzoyl-CoA-dihydrodiol lyase: Bpet3570.
  3,4-Didehydroadipyl-CoA semialdehyde => 3,4-Didehydroadipyl-CoA. 3,4-Didehydroadipyl-CoA semialdehyde + NADP+ + H2O <=> 3,4-Didehydroadipyl-CoA + NADPH + H+ (R09554, EC 1.2.1.77). Catalysed by 3,4-dehydroadipyl-CoA semialdehyde dehydrogenase: paaZ2 (Bpet3573).
  3-Hydroxypimeloyl-CoA => 3-Oxopimeloyl-CoA. 3-Hydroxypimeloyl-CoA + NAD+ <=> 3-Oxopimeloyl-CoA + NADH + H+ (R05305, EC 1.1.1.35). Catalysed by 3-hydroxyacyl-CoA dehydrogenase / enoyl-CoA hydratase / 3-hydroxybutyryl-CoA epimerase: fadB2 (Bpet3411); 3-hydroxyacyl-CoA dehydrogenase: fadB1 (Bpet2962), fadB1 (Bpet3413).
  3-Oxopimeloyl-CoA => Glutaryl-CoA. 3-Oxopimeloyl-CoA + CoA <=> Glutaryl-CoA + Acetyl-CoA (R05586, EC 2.3.1.16). Catalysed by acetyl-CoA acyltransferase: fadA2, fadA8, fadA5.
  Glutaryl-CoA => Crotonoyl-CoA. Glutaryl-CoA + Electron-transferring flavoprotein <=> Crotonoyl-CoA + Reduced electron-transferring flavoprotein + CO2 (R02488, EC 1.3.8.6). Catalysed by glutaryl-CoA dehydrogenase: acd14 (Bpet3566).
  Crotonoyl-CoA => (S)-3-Hydroxybutanoyl-CoA. (S)-3-Hydroxybutanoyl-CoA <=> Crotonoyl-CoA + H2O (R03026, EC 4.2.1.17). Catalysed by enoyl-CoA hydratase: Bpet0333; 3-hydroxyacyl-CoA dehydrogenase / enoyl-CoA hydratase / 3-hydroxybutyryl-CoA epimerase: fadB2.
  (S)-3-Hydroxybutanoyl-CoA => Acetoacetyl-CoA. (S)-3-Hydroxybutanoyl-CoA + NADP+ <=> Acetoacetyl-CoA + NADPH + H+ (R01976, EC 1.1.1.157). Catalysed by 3-hydroxybutyryl-CoA dehydrogenase: paaH (Bpet0368), hbd (Bpet1243), Bpet2912, Bpet4524.
  Acetoacetyl-CoA => Acetyl-CoA. 2 Acetyl-CoA <=> CoA + Acetoacetyl-CoA (R00238, EC 2.3.1.16, 2.3.1.9). Catalysed by acetyl-CoA C-acetyltransferase: fadA1 (Bpet0057), Bpet0885, fadA3 (Bpet2194), fadA5, fadA6 (Bpet3286), fadA7 (Bpet3410), fadA9 (Bpet4181), Bpet4367; acetyl-CoA acyltransferase: fadA2, fadA8, fadA5.
  Benzoate => Benzoyl-CoA. ATP + Benzoate + CoA <=> AMP + Diphosphate + Benzoyl-CoA (R01422, EC 6.2.1.25). Catalysed by benzoate-CoA ligase: Bpet3574.
  3-Hydroxybenzoate => 2,5-Dihydroxybenzoate. 3-Hydroxybenzoate + Oxygen + NADH + H+ <=> 2,5-Dihydroxybenzoate + NAD+ + H2O (R02589, EC 1.14.13.24). Catalysed by 3-hydroxybenzoate 6-monooxygenase: Bpet0509, Bpet1428.
  2-Pyrone-4,6-dicarboxylate => (1E)-4-Oxobut-1-ene-1,2,4-tricarboxylate. 2-Pyrone-4,6-dicarboxylate + H2O <=> (1E)-4-Oxobut-1-ene-1,2,4-tricarboxylate (R04277, EC 3.1.1.57). Catalysed by 2-pyrone-4,6-dicarboxylate lactonase: Bpet0728.
  (1E)-4-Oxobut-1-ene-1,2,4-tricarboxylate => 4-Carboxy-4-hydroxy-2-oxoadipate. 4-Carboxy-4-hydroxy-2-oxoadipate <=> (1E)-4-Oxobut-1-ene-1,2,4-tricarboxylate + H2O (R04478, EC 4.2.1.83). Catalysed by 4-oxalomesaconate hydratase: Bpet3606.
  4-Carboxy-4-hydroxy-2-oxoadipate <=> Oxaloacetate + Pyruvate (R00350, EC 4.1.3.17). Catalysed by 4-hydroxy-4-methyl-2-oxoglutarate aldolase: menG1, Bpet3605.
  Benzoate => (1R,6S)-1,6-Dihydroxycyclohexa-2,4-diene-1-carboxylate. Benzoate + NADH + H+ + Oxygen <=> (1R,6S)-1,6-Dihydroxycyclohexa-2,4-diene-1-carboxylate + NAD+ (R05621, EC 1.14.12.10). Catalysed by benzoate/toluate 1,2-dioxygenase subunit alpha: benA (Bpet1399); benzoate/toluate 1,2-dioxygenase subunit beta: benB (Bpet1398); benzoate/toluate 1,2-dioxygenase reductase component: benC (Bpet1397).
  (1R,6S)-1,6-Dihydroxycyclohexa-2,4-diene-1-carboxylate => Catechol. (1R,6S)-1,6-Dihydroxycyclohexa-2,4-diene-1-carboxylate + NAD+ <=> Catechol + NADH + CO2 + H+ (R00813, EC 1.3.1.25). Catalysed by dihydroxycyclohexadiene carboxylate dehydrogenase: benD (Bpet1396).
  Benzoate => (1R,6S)-1,6-Dihydroxycyclohexa-2,4-diene-1-carboxylate. Benzoate + NADPH + H+ + Oxygen <=> (1R,6S)-1,6-Dihydroxycyclohexa-2,4-diene-1-carboxylate + NADP+ (R05622, EC 1.14.12.10). Catalysed by benzoate/toluate 1,2-dioxygenase subunit alpha: benA; benzoate/toluate 1,2-dioxygenase subunit beta: benB; benzoate/toluate 1,2-dioxygenase reductase component: benC.

## Modules complete in this genome
  Benzene/toluene degradation, benzene => catechol / toluene => 3-methylcatechol (M00547)
  Benzoate degradation, benzoate => catechol / methylbenzoate => methylcatechol (M00551)
  Catechol ortho-cleavage, catechol => 3-oxoadipate (M00568)
